Organism: Zobellella denitrificans. Proteins placed by automatic annotation (unreviewed entries).

Member: cysteine desulfurase (EC 2.8.1.7). Genes: iscS (AN401_13150, A0A231MX80)
  (sulfur carrier)-H + L-cysteine = (sulfur carrier)-SH + L-alanine [RHEA:43892]

Pathway: iron-sulfur cluster biosynthesis (cofactor biosynthesis) in Zobellella denitrificans.
